Path2Models BMID000000141709: Isoquinoline alkaloid biosynthesis
Organism: Brucella abortus (strain 2308)
2 reactions and 5 genes.
The model assigns no subsystems; reactions are grouped by the KEGG pathway of their KEGG reaction, so a group may be only a fragment of its pathway. Arrows are two-way because the pipeline did not curate directions.

reaction | equation | compartment | EC | gene rule | PMID
L-tyrosine:2-oxoglutarate aminotransferase | 2-oxoglutarate + L-tyrosine zwitterion ⇌ 3-(4-hydroxyphenyl)pyruvate + L-glutamate | intracellular | 2.6.1.1, 2.6.1.5, 2.6.1.57, 2.6.1.9 | BAB1_1514 or BAB1_0657 or BAB1_1988 or MetaCyc_GJOQ_1427_MONOMER or MetaCyc_GJOQ_1547_MONOMER | -
L-Tyrosine:oxygen oxidoreductase (deaminating) | H(+) + H2O + dioxygen + L-tyrosine zwitterion ⇌ H(+) + NH4(+) + 3-(4-hydroxyphenyl)pyruvate + hydrogen peroxide | intracellular | 1.4.3.2 | BAB1_0657 or BAB1_1514 or BAB1_1988 | -

Genes: BAB1_1514, BAB1_0657, BAB1_1988, MetaCyc_GJOQ_1427_MONOMER, MetaCyc_GJOQ_1547_MONOMER